Cell wall organisation > lignin > monolignol biosynthesis
Cucumis sativus, MapMan bin assignment (MapMan store resource 536)

Identifier: 21.6.1
Parent bin: Cell wall organisation > lignin
Child terms with annotated genes: Cell wall organisation > lignin > monolignol biosynthesis > hydroxycinnamoyl-CoA:quinate/shikimate O-hydroxycinnamoyltransferase (HCT) (1); Cell wall organisation > lignin > monolignol biosynthesis > Cyt-P450 hydroxylase electron supply (2); Cell wall organisation > lignin > monolignol biosynthesis > p-coumaroyl shikimate/quinate 3'-hydroxylase (C3'H) (1); Cell wall organisation > lignin > monolignol biosynthesis > caffeoyl shikimate esterase (CSE) (1); Cell wall organisation > lignin > monolignol biosynthesis > caffeoyl-CoA 3-O-methyltransferase (CCoA-OMT) (2); Cell wall organisation > lignin > monolignol biosynthesis > cinnamoyl-CoA reductase (CCR) (5); Cell wall organisation > lignin > monolignol biosynthesis > ferulate 5-hydroxylase (F5H) (2); Cell wall organisation > lignin > monolignol biosynthesis > caffeic acid O-methyltransferase (COMT) (1); Cell wall organisation > lignin > monolignol biosynthesis > cinnamyl-alcohol dehydrogenase (2); Cell wall organisation > lignin > monolignol biosynthesis > Cyt-P450 hydroxylase scaffold protein (MSBP) (5)

Cell wall organisation > lignin > monolignol biosynthesis > hydroxycinnamoyl-CoA:quinate/shikimate O-hydroxycinnamoyltransferase (HCT) (1):
csav3_7g031830

Cell wall organisation > lignin > monolignol biosynthesis > Cyt-P450 hydroxylase electron supply (2):
csav3_1g031610, csav3_2g008410

Cell wall organisation > lignin > monolignol biosynthesis > p-coumaroyl shikimate/quinate 3'-hydroxylase (C3'H) (1):
csav3_3g039990

Cell wall organisation > lignin > monolignol biosynthesis > caffeoyl shikimate esterase (CSE) (1):
- csav3_3g026650

Cell wall organisation > lignin > monolignol biosynthesis > caffeoyl-CoA 3-O-methyltransferase (CCoA-OMT) (2):
- csav3_5g030330
- csav3_7g008590

Cell wall organisation > lignin > monolignol biosynthesis > cinnamoyl-CoA reductase (CCR) (5):
- csav3_3g032830
- csav3_3g032840
- csav3_3g032850
- csav3_3g032860
- csav3_7g031910

Cell wall organisation > lignin > monolignol biosynthesis > ferulate 5-hydroxylase (F5H) (2):
- csav3_6g046880
- csav3_7g000300

Cell wall organisation > lignin > monolignol biosynthesis > caffeic acid O-methyltransferase (COMT) (1):
csav3_4g008590

Cell wall organisation > lignin > monolignol biosynthesis > cinnamyl-alcohol dehydrogenase (2):
csav3_7g008140, csav3_3g018190

Cell wall organisation > lignin > monolignol biosynthesis > Cyt-P450 hydroxylase scaffold protein (MSBP) (5):
- csav3_2g032550
- csav3_2g032560
- csav3_3g039610
- csav3_3g050050
- csav3_4g032210
